# Protein homeostasis > ubiquitin-proteasome system > ubiquitin-fold protein deconjugation > UFM deconjugation > UFM1-specific protease

Organism: Physcomitrium patens
Source: MapMan bin assignment (PLAZA 5.0)

Genes assigned to this bin (1):
- LOC112283127 (putative Ufm1-specific protease)

Identifier: 19.2.3.4.1
Parent bin: Protein homeostasis > ubiquitin-proteasome system > ubiquitin-fold protein deconjugation > UFM deconjugation
